Organism: Arabidopsis thaliana
Source: PlantRegMap

Targets with a motif in open or footprinted chromatin (712):
WRKY4, AT5G51812, LLG1, AT4G33800, CNGC13, AT4G00165, TLP8, GSTZ1, AT1G09900, AT2G43340, ATCSA-1, AAE7, AT4G29780, AT4G15545, AT3G50800, ABO3, AT1G65830, CLPP3, AT2G39580, AT1G80230, ARI13, AT1G80180, UGP3, RGTA2, AT1G67690,
iqd2, AT4G39050, AT1G20810, AT5G01849, AT3G27590, GXMT1, 5-FCL, ADF5, SAC9, AT1G06690, AT1G72125, AT5G39940, BEL10, AT2G41780, CAM1, AT1G45231, mMDH2, AT5G66860, AT4G39360, MAPKKK6, AT1G71070, NOI, AT1G21480, CZF1, AT4G19620,
AT4G14530, AT3G61410, BGLU8, NACA3, AT5G20120, RAB7A, AT5G44286, AT1G70949, ATG18B, BPC2, AT3G19100, LBD41, AT2G21780, AT2G23690, AT2G40360, PAE1, GDI1, AT1G47980, AT1G71090, AT5G36960, AT5G65685, AT5G52660, XBAT34, HAOX1, AT5G42690,
CNGC10, AT3G23570, AT1G77040, NF-YB3, AT3G53850, SK 11, RTFL13, SWEET6, ALE2, PPa1, AT1G80870, AT2G30740, AT4G25580, ADCL, NAC014, AT5G06370, AT4G27875, PMP, AT5G17410, UMAMIT6, AT3G56210, MYB1, MYBR1, AT5G40540, AT3G62285,
AT1G57630, AT1G20430, UGT76E1, AT5G51340, KICP-02, AT3G57980, AT1G72740, AT1G54385, HSP18.2, POLGAMMA1, AT5G01225, PRH75, APD1, AT1G48280, AT4G13160, AT5G03060, AT1G18745, AT1G76670, ATUBC2-1, TGA3, AT1G30830, UBP26, BAK1, ARABIDILLO-2, AT5G25170,
FEY, AT5G14890, AT2G42640, GSTU16, NCED3, SRF3, OASB, AT1G61105, ST2A, GA20OX1, AT5G03230, SLP2, SYTA, AT3G02100, AT3G26000, AT4G25672, PLL1, AT1G42440, AT4G04750, ATPK7, AT5G54030, UBC5, AT2G48080, ERO2, AT1G22200,
AT3G22550, AT2G27580, AT1G02890, AT3G04320, AT3G07500, ERF13, AT1G33110, AT4G31430, UBL5, ERF15, AT3G07340, ALDH3H1, AT5G05600, AT4G21970, AT5G42250, AT5G49120, AT2G45500, GIP1, AT3G02500, AT5G14790, AT3G12977, AT3G59940, AT5G45700, AT5G40690, INVH,
AT5G05840, ZFN1, PIN1, AT5G06980, AT1G22160, AT1G30600, NAC047, AT4G25670, SBE2.1, CRK2, FLA15, AT1G20800, NAM, AT3G06890, AT3G14860, AT3G07570, SAP10, KCS6, AT3G07000, AT4G21020, CHUP1, AT3G22968, AT2G44670, AT1G33260, ATB BETA,
AT3G56260, BBX28, AT2G36510, AT3G54470, AT2G41000, CH1, AT5G48240, AT5G47090, AT1G28150, AT3G61100, AT3G59780, AT5G43910, AT3G22240, AT2G25690, CRK3, AT5G44283, AT4G37920, AT3G01850, AT1G67820, ERCC1, AT2G04690, AT2G35155, SLY1, AT3G15070, DBE1,
AT5G60840, VFB1, AT3G15940, CRK15, GDH1, P4H5, AT1G69900, AT5G60470, TSBtype2, RLK, EBP, CLE27, SHM1, AT5G18130, AT4G26410, MYB59, AT2G47050, RPT2, BRM, AT2G05500, AT3G27320, AT3G47010, CBF4, AT5G40720, AT3G54440,
GPK1, GAUT13, VSR1, AT1G48540, AT1G76720, LYK4, AT4G14620, AT3G27570, ATDUF1, AT3G05165, FLA10, AT4G02320, AT2G45810, AT4G26940, SIG2, AT1G45170, AT4G13800, AT1G14450, AT3G47020, GAE6, AT1G11655, AT1G04350, AT4G15080, AT1G30200, AT3G14060,
AT5G59210, AT2G17525, AT2G33620, AT5G48310, AT1G30475, AT5G08460, AT4G14622, AT5G07790, LBD4, HAB1, AT4G35165, AT1G10417, JAC1, CRK19, ACYB-2, AT1G18910, SRF1, HCF173, AT1G77890, PP2-A12, AT2G34480, AT5G24870, AT2G19240, LrgB, AT3G49550,
AT1G09890, AT4G37240, ORA47, PUB4, AT4G11405, CPK29, AT2G24350, ASP2, TET3, AT4G00200, AT3G50880, AT5G09672, AT5G35560, NPGR2, SMC6A, AT5G54240, AT1G27190, DRT102, AT4G03100, RPI2, AT1G77520, AT3G01930, CINV2, AT4G27657, AT5G58090,
EDA12, POLGAMMA2, AT5G16286, AT2G36580, B120, BLH7, AT1G33590, AT5G17795, AT5G07160, AT3G19900, AT3G29070, AT5G42770, AT5G48960, UBP21, AT2G20150, AT1G16520, ABCG8, AT1G22570, CDC6, AT4G33040, AT1G61065, AT1G34350, AT4G38660, AT5G61260, AT2G19160,
AT2G40004, AT5G18900, PIL5, AT5G54170, AT4G20320, AT1G70950, ABCG34, GAI, TIM23-2, AT1G60630, AT4G11690, AT1G76660, SOB5, HB18, GAPCP-1, AT1G71110, CYP704A1, UMAMIT22, PI4K GAMMA 7, AT2G35585, AT5G11650, AT5G57860, BAS, AT3G53235, AT1G48530,
AT1G27690, AT3G45840, AT5G11475, RPS28, AT5G09630, AT3G23690, AT3G63006, AT1G77992, AK-HSDH II, AT4G36970, AT1G45180, AT5G42232, AT2G40815, AT5G38040, AT1G02816, LOG2, AT3G22970, CYP94B2, AT4G14270, UGT74F2, PLC9, AT1G04340, SAUR29, BAG7, AT5G18490,
CYCJ18, VAT1, AT5G13030, AT3G03270, AT1G60130, AHP1, AT5G28300, SPL7, AT2G44770, AT4G09500, CYP86C3, PCFS4, TRM9, AT2G05260, AT3G07460, CPK32, AT1G12500, AT2G37120, RNR2A, HAT22, AAR3, AT1G53560, AT1G14600, CHC1, AT4G27880,
AT1G02750, AT3G04890, PUM9, AT3G47080, AT4G29090, AT1G51670, AGT, AT2G28120, AT1G55680, AT5G50890, AT1G64150, AT4G02370, GLR3.5, AT1G51402, AT1G05575, AT1G29640, AT5G20950, SCL3, OBP1, HEN2, AT5G40140, CYCD3;3, FRU, AT5G43210, EML3,
AT3G52070, AUG2, AT5G54930, AT2G27389, HIK, HON4, AT5G27650, RS27A, AT2G29670, AT5G61330, NUDX25, emb2731, CENP-C, AT1G50280, AT2G15240, GDU3, AT4G17670, AT3G09540, AT3G14140, COR413IM1, AAE15, AT1G07485, TRM34, ATM2, AGL65,
AT2G26440, AT5G63350, RHF2A, AT5G42320, AT4G13050, VEP1, AT2G27228, ATAF1, AT1G61930, VAG2, AT4G37190, AT5G08660, CYP704B1, AT3G52285, AT5G18590, AT1G64065, AT3G08600, CAM6, AT5G11360, CBL, AT4G35980, ABCC14, AT2G37660, AT4G38810, AT1G18160,
AT2G19930, IRT2, DNMT2, AT3G61180, SOB3, AOX1C, CDL1, AT5G09670, AT1G52420, AT5G09445, CRK34, AT4G35070, AT1G71080, AT1G62420, AT5G01230, SUVH1, RXF12, AT3G24150, AT2G18970, AT3G11415, AT1G77500, TCP20, OPT7, APG8A, AT3G63003,
ERF10, DIC3, AT3G51140, AT1G19650, ERF11, AT3G13000, CLPS5, PDAT, AT2G18780, AT1G62370, AO1, TLP11, AT3G13224, AT5G54760, AT5G41180, AT2G19940, FUS9, AT3G18815, ATG12A, OCT5, AT4G15563, AT3G27540, ITPK4, ERF104, AT5G66590,
AT2G42720, AT5G49215, CSTF64, AT4G00560, AT2G05510, AT3G60200, AT3G28220, AT2G37600, AT3G51720, TOM3, BAG4, BAS1, AT5G65620, AT5G23200, WRKY62, GID1B, RCY1, UGT76E11, VPS41, AT4G13220, AT5G44820, emb2739, AT5G40090, AT2G36220, RNR1,
AT5G48660, CYP71B4, AT1G19450, AHL19, AT5G66658, AT1G16080, AT4G18422, SYP121, AT2G25200, AT2G43990, AT2G05250, AT3G20350, EMB2083, AT4G11350, CRR21, AT5G08450, AT1G53380, RABA2D, AT3G45900, AT5G53740, AT1G34570, AT3G27420, CRS1, XF1, AT3G60910,
LIP1, CKB1, AT5G65445, AT1G10588, U2.2, AT5G58100, RTFL8, AMI1, PROPEP5, PUB17, OZF2, NAP, AT1G19240, AT1G24440, AT4G37180, FLA18, PPa2, PDLP1, AT5G52670, AT3G52060, AT3G22845, RFC1, CYP98A3, AT1G10850, AGO1,
PHYB, AT5G21090, UBP18, AT2G22802, RAB7B, AT2G42955, AT3G01860, VIP2, AT5G43870, AT2G21520, MYB19, CSLC6, ESC, AT2G44090, AT5G42765, AT5G13090, AT2G46550, AT3G27150, CEP3, ER-ANT1, AT1G72820, EDR2, MYB15, AT1G06840, SK21,
AT3G55940, HEMG2, AT5G40100, SLOMO, UBC3, AT2G20030, AT5G28830, NUDX1, AT3G06665, AT1G75730, AT2G37670, AT2G18860, AT3G50650, PAT1, MCM10, PR5K, MTO1, AT4G10390, LHW, AT5G65305, AT3G51540, AT2G38800, AT2G34610, AT4G29000, LBD37,
BPC1, AT5G44390, AT1G63580, AT1G28100, NET4A, AT5G16285, 4CL3, AT1G02110, RIP4, AT5G05640, PES2, AT3G05990, PLIM2a, AT1G02740, UBP17, AT3G08680, AT3G57640, RABA6a, AT3G07700, ALN, BRX, AT4G40080, AT3G14380, ACR3, PP5.2,
DIS2, AT5G11730, AT1G11710, AT4G24204, SCPL19, AT1G01350, NAC049, PYL7, PFK6, AT3G17020, MIR156c, AT5G02640

Regulon: MGP targets
Transcription factor gene: AT1G03840
